MapMan bin: Protein biosynthesis > ribosome biogenesis > large ribosomal subunit (LSU) > LSU proteome > component RPL29
Species: Saccharum spontaneum
Database: MapMan bin assignment (PLAZA 5.0)
Identifier: 17.1.2.1.30
Parent bin: Protein biosynthesis > ribosome biogenesis > large ribosomal subunit (LSU) > LSU proteome

Genes assigned to this bin (3):
- Sspon.07G0009940-1A
- Sspon.07G0009940-2B
- Sspon.07G0009940-3D
